NAD(+) biosynthesis in Cyclospora cayetanensis

Class: Cofactor biosynthesis. Proteins placed by automatic annotation (unreviewed entries).

Sub-pathway: nicotinate D-ribonucleotide from nicotinate
Step 1 of 1: nicotinate phosphoribosyltransferase (EC 6.3.4.21). Genes: cyc_01431 (A0A1D3D5T9), LOC34618442 (A0A6P6RRC0)
  5-phospho-alpha-D-ribose 1-diphosphate + nicotinate + ATP + H2O = nicotinate beta-D-ribonucleotide + ADP + phosphate + diphosphate [RHEA:36163]

Not placed at a step:
Other members. Genes: cyc_01835 (A0A1D3CV73), LOC34624186 (A0A6P6S2D9)
